Organism: Stackebrandtia nassauensis DSM 44728. Proteins placed by automatic annotation (unreviewed entries).

Sub-pathway: 2-hydroxy-3-oxobutyl phosphate from D-ribulose 5-phosphate
Step 1 of 1: 3,4-dihydroxy-2-butanone-4-phosphate synthase (EC 4.1.99.12); GTP cyclohydrolase II (EC 3.5.4.25). Genes: ribBA (Snas_2598, D3Q6A2)
  D-ribulose 5-phosphate = (2S)-2-hydroxy-3-oxobutyl phosphate + formate + H(+) [RHEA:18457]
  GTP + 4 H2O = 2,5-diamino-6-hydroxy-4-(5-phosphoribosylamino)-pyrimidine + formate + 2 phosphate + 3 H(+) [RHEA:23704]

Sub-pathway: riboflavin from 2-hydroxy-3-oxobutyl phosphate and 5-amino-6-(D-ribitylamino)uracil
Step 1 of 2: 6,7-dimethyl-8-ribityllumazine synthase (EC 2.5.1.78). Genes: ribH (Snas_2599, D3Q6A3)
  (2S)-2-hydroxy-3-oxobutyl phosphate + 5-amino-6-(D-ribitylamino)uracil = 6,7-dimethyl-8-(1-D-ribityl)lumazine + phosphate + 2 H2O + H(+) [RHEA:26152]

Pathway: riboflavin biosynthesis (cofactor biosynthesis) in Stackebrandtia nassauensis DSM 44728.
